Organism: Chlamydomonas reinhardtii
Source: MapMan bin assignment (MapMan 3, JGI v5.5)

Genes assigned to this bin (1):
- CHLRE_05g234638v5 (uncharacterized protein)

MapMan bin: nucleotide metabolism > synthesis > purine > amidophosphoribosyltransferase
Identifier: 23.1.2.1
Parent bin: nucleotide metabolism > synthesis > purine
